Streptomycin biosynthesis in Peptoniphilus senegalensis (metagenomic species pangenome msp_1648)
Subsystem of Gut microbiome atlas model msp_1648, a genome-scale metabolic model of Peptoniphilus senegalensis (metagenomic species pangenome msp_1648). It holds 6 reactions.
The model file names no subsystems; reactions are grouped by the subsystem or pathway that their identifiers have in BiGG, VMH, KEGG or MetaCyc, so a group may be only a fragment of its pathway.

1. myo-Inositol:NAD+ 2-oxidoreductase (rxn00879), EC 1.1.1.18
   NADH + H+ + 2-Inosose => NAD + L-Inositol  (cytosol)

2. 1D-myo-Inositol 3-phosphate phosphahydrolase (rxn00883), EC 3.1.3.25
   H2O + Inositol 3-phosphate => Phosphate + H+ + L-Inositol  (cytosol)

3. dTTP:alpha-D-glucose-1-phosphate thymidylyltransferase (rxn01675), EC 2.7.7.24, 2.7.7.33
   Glucose-1-phosphate + TTP <=> PPi + dTDPglucose  (cytosol)

4. dTDPglucose 4,6-hydro-lyase (rxn01997), EC 4.2.1.46
   dTDPglucose => H2O + dTDP-4-oxo-6-deoxy-D-glucose  (cytosol)

5. dTDP-4-dehydro-6-deoxy-D-glucose 3,5-epimerase (rxn02000), EC 5.1.3.13
   dTDP-4-oxo-6-deoxy-D-glucose <=> dTDP-4-oxo-L-rhamnose  (cytosol)

6. dTDP-6-deoxy-L-mannose:NADP+ 4-oxidoreductase (rxn02003), EC 1.1.1.133
   NADPH + H+ + dTDP-4-oxo-L-rhamnose => NADP + dTDP-rhamnose  (cytosol)